Organism: Virgibacillus profundi. Proteins placed by automatic annotation (unreviewed entries).

Sub-pathway: S-adenosyl-L-methionine from L-methionine
Step 1 of 1: methionine adenosyltransferase (EC 2.5.1.6). Genes: metK (CIL05_20450, A0A2A2I816)
  L-methionine + ATP + H2O = S-adenosyl-L-methionine + phosphate + diphosphate [RHEA:21080]

Pathway: S-adenosyl-L-methionine biosynthesis (amino-acid biosynthesis) in Virgibacillus profundi.
